Histidine metabolism in Coprococcus catus GD 7
Subsystem of AGORA2 Coprococcus catus GD 7, a genome-scale metabolic model of Coprococcus catus GD 7, version 2.01. It holds 14 reactions and 15 genes.

- ATP + 5-Phospho-alpha-D-ribose 1-diphosphate -> Diphosphate + 1-(5-Phosphoribosyl)-ATP in the cytosol. ATP phosphoribosyltransferase (EC 2.4.2.17), encoded by 717962.3.1595_2.peg or 717962.3.1596_1.peg.
- H2O + 1-(5-Phosphoribosyl)-ATP -> H+ + Diphosphate + 1-(5-Phosphoribosyl)-AMP in the cytosol. phosphoribosyl-ATP pyrophosphatase (EC 3.6.1.31), encoded by 717962.3.1601_5_4.peg.
- H2O + 1-(5-Phosphoribosyl)-AMP -> 1-(5-Phosphoribosyl)-5-[(5-phosphoribosylamino)methylideneamino]imidazole-4-carboxamide in the cytosol. phosphoribosyl-AMP cyclohydrolase (EC 3.5.4.19), encoded by 717962.3.1601_5_4.peg.
- 1-(5-Phosphoribosyl)-5-[(5-phosphoribosylamino)methylideneamino]imidazole-4-carboxamide <-> 5-[(5-phospho-1-deoxyribulos-1-ylamino)methylideneamino]-1-(5-phosphoribosyl)imidazole-4-carboxamide in the cytosol. 1-(5-phosphoribosyl)-5-[(5-phosphoribosylamino)methylideneamino)imidazole-4-carboxamide isomerase (EC 5.3.1.16), encoded by 717962.3.1600_6.peg or 717962.3.2186_6.peg.
- L-glutamine + 5-[(5-phospho-1-deoxyribulos-1-ylamino)methylideneamino]-1-(5-phosphoribosyl)imidazole-4-carboxamide -> 5-Amino-1-(5-Phospho-D-ribosyl)imidazole-4-carboxamide + D-erythro-1-(Imidazol-4-yl)glycerol 3-phosphate + L-glutamate + H+ in the cytosol. Imidazole-glycerol-3-phosphate synthase (EC 2.4.2.-), encoded by 717962.3.1531_7.peg.
- D-erythro-1-(Imidazol-4-yl)glycerol 3-phosphate -> H2O + 3-(Imidazol-4-yl)-2-oxopropyl phosphate in the cytosol. imidazoleglycerol-phosphate dehydratase (EC 4.2.1.19), encoded by 717962.3.1598_8.peg.
- 2-Oxoglutarate + L-Histidinol phosphate <-> L-glutamate + 3-(Imidazol-4-yl)-2-oxopropyl phosphate in the cytosol. Histidinol-phosphate aminotransferase (EC 2.6.1.9), encoded by 717962.3.3065_9.peg.
- H2O + L-Histidinol phosphate -> L-Histidinol + phosphate in the cytosol. histidinol-phosphatase (EC 3.1.3.15), encoded by 717962.3.474_11.peg.
- H2O + L-Histidinol + 2 NAD+ -> 3 H+ + L-histidine + 2 NADH in the cytosol. histidinol dehydrogenase (EC 1.1.1.23), encoded by 717962.3.1597_15.peg.
- L-Histidinol + NAD+ <-> H+ + L-Histidinal + NADH in the cytosol. L-histidinol:NAD+ oxidoreductase, encoded by g.3102.peg.487 or g.3102.peg.487.
- H2O + L-Histidinal + NAD+ -> 2 H+ + L-histidine + NADH in the cytosol. L-histidinal:NAD+ oxidoreductase, encoded by g.3102.peg.487 or g.3102.peg.487.
- H2O + imidazole-4-acetaldehyde + NAD+ -> 2 H+ + imidazol-4-ylacetate + NADH in the cytosol. Imidazole Acetaldeyde Dehydrogenase (EC 1.2.1.3), encoded by g.3102.peg.2828.
- 4-Imidazolone-5-propanoate + H2O -> N-Formimidoyl-L-glutamate + H+ in the cytosol. Imidazolonepropionase (EC 3.5.2.7), encoded by g.3102.peg.625 or g.3102.peg.2125.
- N-Formimidoyl-L-glutamate + H2O + H+ -> Formamide + L-glutamate in the cytosol. formimidoylglutamase (EC 3.5.3.8), encoded by g.3102.peg.368.